Protein homeostasis > ubiquitin-proteasome system > N-degron pathways > Pro/N-degron pathway > GID ubiquitination complex > N-recognin component GID4/GID10
Magnolia biondii, MapMan bin assignment (PLAZA 5.0)

Identifier: 19.2.1.3.1.4
Parent bin: Protein homeostasis > ubiquitin-proteasome system > N-degron pathways > Pro/N-degron pathway > GID ubiquitination complex

Genes assigned to this bin (1):
- MBI05_g35634_MAGBIO
